A KEGG organism pathway
Organism: Arenibacter antarcticus (Prokaryotes > Bacteria > Bacteroidota > Arenibacter)
Projected from a reference pathway through KEGG orthologs, so not all of it need apply to this organism.
Only part of this genome's gene assignments is listed here.

[Reactions]
Penicillin => 6-Aminopenicillanate. Penicillin + H2O <=> Carboxylate + 6-Aminopenicillanate (R02170, EC 3.5.1.11). Catalysed by penicillin G amidase: quiP_1 (KCTC52924_00385), quiP_2 (KCTC52924_03380).

This pathway is Penicillin and cephalosporin biosynthesis - Arenibacter antarcticus.
KEGG pathway aanr00311
Class: Metabolism > Biosynthesis of other secondary metabolites
